Alanine biosynthesis III

Organism: Vigna unguiculata
Source: Plant Reactome R-VUN-1119319; GO: alanine biosynthetic process (GO:0006523)

Inferred computationally, by protein orthology, from the curated rice pathway; names of forms and residue numbers follow that pathway's proteins.

Parent pathway: Amino acid biosynthesis

Steps:

Step 1: Conversion of L-Cys to L-Ala
Inputs: a protein L-cysteine + L-Cys
Outputs: L-Ala + a protein-S-sulfanylcysteine
Takes place in: mitochondrial matrix
Catalysed by: Vigun02g154400.v1.2, cysteine desulfurase activity (EC 2.8.1.7)
Where:
  L-Cys = L-cysteine zwitterion
  L-Ala = L-alanine zwitterion

Genes (1): Vigun02g154400.v1.2